Reactions with no subsystem in Thermococcus gammatolerans EJ3
Subsystem of KBase model GCF_000022365.1, a genome-scale metabolic model of Thermococcus gammatolerans EJ3. It holds 138 reactions and 50 genes.

1. (S,S)-Butane-2,3-diol:NAD+ oxidoreductase (rxn02632_c0)
   NAD + (S,S)-2,3-Butanediol <=> NADH + H+ + (S)-Acetoin  (cytosol)
   Genes: TGAM_RS00365

2. DNA replication (rxn13783_c0)
   => DNA replication  (cytosol)
   Genes: dnaG [TGAM_RS08970] and TGAM_RS08685 and TGAM_RS06620 and smc [TGAM_RS05950] and TGAM_RS05945

3. GramNegativeBiomass auto biomass (bio1_biomass)
   35.5403 H2O + 40.1102 ATP + 0.00309647 NAD + 0.00309647 NADP + 0.00309647 CoA + 0.00309647 FAD + 0.00309647 Pyridoxal phosphate + 0.00309647 S-Adenosyl-L-methionine + 0.219088 L-Glutamate + 0.00309647 Heme + 0.00309647 Mn2+ + 0.50987 Glycine + 0.00309647 Zn2+ + 0.427934 L-Alanine + 0.135407 GTP + 0.285438 L-Lysine + 0.200831 L-Aspartate + 0.00309647 GSH + 0.00309647 Sulfate + 0.246697 L-Arginine + 0.0841036 CTP + 0.219088 L-Glutamine + 0.179456 L-Serine + 0.00309647 TPP + 0.00309647 Cu2+ + 0.127801 L-Methionine + 0.0908319 UTP + 0.00309647 Ca2+ + 0.0472019 L-Tryptophan + 0.154519 L-Phenylalanine + 0.120677 L-Tyrosine + 0.0761465 L-Cysteine + 0.00309647 Tetrahydrofolate + 0.00309647 Cl- + 0.375389 L-Leucine + 0.0148666 dATP + 0.00309647 Putrescine + 0.0792636 L-Histidine + 0.184355 L-Proline + 0.200831 L-Asparagine + 0.00309647 Co2+ + 0.352233 L-Valine + 0.211073 L-Threonine + 0.00309647 Calomide + 0.00309647 10-Formyltetrahydrofolate + 0.00309647 K+ + 0.00309647 Riboflavin + 0.0171735 dGTP + 0.00309647 Mg + 0.00309647 Spermidine + 0.241799 L-Isoleucine + 0.00309647 5-Methyltetrahydrofolate + 0.0171735 dCTP + 0.0148666 TTP + 0.00309647 Siroheme + 0.0250106 Bactoprenyl diphosphate + 0.00309647 Fe2+ + 0.00309647 fe3 + 0.00309647 ACP + 0.00309647 2-Demethylmenaquinone 8 + 0.0250106 core oligosaccharide lipid A + 0.00309647 Menaquinone 8 + 0.010648 phosphatidylethanolamine dioctadecanoyl + 0.010648 Phosphatidylglycerol dioctadecanoyl + 0.00309647 Ubiquinone-8 + 0.0250106 Peptidoglycan polymer (n subunits) + 0.010648 Diisoheptadecanoylphosphatidylethanolamine + 0.010648 Dianteisoheptadecanoylphosphatidylethanolamine + 0.010648 Diisoheptadecanoylphosphatidylglycerol + 0.010648 Dianteisoheptadecanoylphosphatidylglycerol + 0.010648 Stearoylcardiolipin (B. subtilis) + 0.010648 Isoheptadecanoylcardiolipin (B. subtilis) + 0.010648 Anteisoheptadecanoylcardiolipin (B. subtilis) + Protein biosynthesis + DNA replication + RNA transcription => 40 ADP + 39.9969 Phosphate + 0.484598 PPi + 40 H+ + 0.00309647 Dimethylbenzimidazole + 0.00309647 Cobinamide + Biomass + 0.00309647 apo-ACP + 0.0250106 Peptidoglycan polymer (n-1 subunits)  (cytosol)

4. Peptidoglycan subunit synthesis (rxn10199_c0)
   Undecaprenyl-diphospho-N-acetylmuramoyl--N-acetylglucosamine-L-ala-D-glu-meso-2-6-diaminopimeloyl-D-ala-D-ala + Peptidoglycan polymer (n-1 subunits) => Bactoprenyl diphosphate + Peptidoglycan polymer (n subunits)  (cytosol)

5. aminopeptidase (rxn12637_c0), EC 3.4.13.18
   H2O + gly-asp-L <=> Glycine + L-Aspartate  (cytosol)
   Genes: map [TGAM_RS04370] or pepQ [TGAM_RS05555] or TGAM_RS07160 or TGAM_RS07160

6. Gly-Phe aminopeptidase (rxn12846_c0), EC 3.4.11.2
   H2O + Gly-Phe <=> Glycine + L-Phenylalanine  (cytosol)
   Genes: map [TGAM_RS04370] or pepQ [TGAM_RS05555] or TGAM_RS07160 or TGAM_RS07160

7. aminopeptidase (rxn12641_c0), EC 3.4.13.18
   H2O + L-alanylglycine <=> Glycine + L-Alanine  (cytosol)
   Genes: map [TGAM_RS04370] or pepQ [TGAM_RS05555] or TGAM_RS07160 or TGAM_RS07160

8. Gly-Try aminopeptidase (rxn12847_c0), EC 3.4.11.2
   H2O + Gly-Tyr <=> Glycine + L-Tyrosine  (cytosol)
   Genes: map [TGAM_RS04370] or pepQ [TGAM_RS05555] or TGAM_RS07160 or TGAM_RS07160

9. aminopeptidase (rxn12646_c0), EC 3.4.13.18
   H2O + Gly-Gln <=> Glycine + L-Glutamine  (cytosol)
   Genes: map [TGAM_RS04370] or pepQ [TGAM_RS05555] or TGAM_RS07160 or TGAM_RS07160

10. Gly-Cys aminopeptidase (rxn12844_c0), EC 3.4.11.2
   H2O + Gly-Cys <=> Glycine + L-Cysteine  (cytosol)
   Genes: map [TGAM_RS04370] or pepQ [TGAM_RS05555] or TGAM_RS07160 or TGAM_RS07160

11. methionyl aminopeptidase (rxn12634_c0)
   H2O + gly-glu-L <=> L-Glutamate + Glycine  (cytosol)
   Genes: map [TGAM_RS04370] or pepQ [TGAM_RS05555] or TGAM_RS07160 or TGAM_RS07160

12. methionyl aminopeptidase (rxn12640_c0)
   H2O + ala-L-glu-L <=> L-Glutamate + L-Alanine  (cytosol)
   Genes: map [TGAM_RS04370] or pepQ [TGAM_RS05555] or TGAM_RS07160 or TGAM_RS07160

13. 4-Hydroxy-L-glutamate:2-oxoglutarate aminotransferase (rxn02339_c0), EC 2.6.1.23
   2-Oxoglutarate + 4-Hydroxy-L-glutamate <=> L-Glutamate + 4-Hydroxy-2-oxoglutarate  (cytosol)
   Genes: TGAM_RS09305 and TGAM_RS08050 and TGAM_RS06745
   KEGG R03266

14. rxn11174 (rxn11174_c0)
   Pyruvate + L-Glutamate => 2-Oxoglutarate + D-Alanine  (cytosol)

15. menaquinone biosynthesis protein-related (rxn04675_c0), EC 2.5.1.64, 4.1.1.71, 4.1.3.-
   2-Oxoglutarate + H+ + Isochorismate => CO2 + Pyruvate + SHCHC  (cytosol)

16. pyruvate ferredoxin oxidoreductase (rxn05938_c0), EC 1.2.7.1
   CO2 + Acetyl-CoA + H+ + Reducedferredoxin <=> CoA + Pyruvate + Oxidizedferredoxin  (cytosol)
   Genes: TGAM_RS01350 or porB [TGAM_RS01320] or porA [TGAM_RS01325] or porD [TGAM_RS01330]

17. methionyl aminopeptidase (rxn12644_c0)
   H2O + ala-L-Thr-L <=> L-Alanine + L-Threonine  (cytosol)
   Genes: map [TGAM_RS04370] or pepQ [TGAM_RS05555] or TGAM_RS07160 or TGAM_RS07160

18. aminopeptidase (rxn12639_c0), EC 3.4.13.18
   H2O + Ala-Gln <=> L-Alanine + L-Glutamine  (cytosol)
   Genes: map [TGAM_RS04370] or pepQ [TGAM_RS05555] or TGAM_RS07160 or TGAM_RS07160

19. aminopeptidase (rxn12633_c0), EC 3.4.13.18
   H2O + ala-L-asp-L <=> L-Alanine + L-Aspartate  (cytosol)
   Genes: map [TGAM_RS04370] or pepQ [TGAM_RS05555] or TGAM_RS07160 or TGAM_RS07160

20. aminopeptidase (rxn12642_c0), EC 3.4.13.18
   H2O + Ala-His <=> L-Alanine + L-Histidine  (cytosol)
   Genes: map [TGAM_RS04370] or pepQ [TGAM_RS05555] or TGAM_RS07160 or TGAM_RS07160

21. methionyl aminopeptidase (rxn12636_c0)
   H2O + H+ + met-L-ala-L <=> L-Alanine + L-Methionine  (cytosol)
   Genes: map [TGAM_RS04370] or pepQ [TGAM_RS05555] or TGAM_RS07160 or TGAM_RS07160

22. aminopeptidase (rxn12635_c0), EC 3.4.13.18
   H2O + Gly-Met <=> Glycine + L-Methionine  (cytosol)
   Genes: map [TGAM_RS04370] or pepQ [TGAM_RS05555] or TGAM_RS07160 or TGAM_RS07160

23. Gly-Leu aminopeptidase (rxn12845_c0), EC 3.4.11.2
   H2O + Gly-Leu <=> Glycine + L-Leucine  (cytosol)
   Genes: map [TGAM_RS04370] or pepQ [TGAM_RS05555] or TGAM_RS07160 or TGAM_RS07160

24. methionyl aminopeptidase (rxn12645_c0)
   H2O + gly-asn-L <=> Glycine + L-Asparagine  (cytosol)
   Genes: map [TGAM_RS04370] or pepQ [TGAM_RS05555] or TGAM_RS07160 or TGAM_RS07160

25. para-aminobenzoate synthetase component II (rxn11258_c0)
   L-Glutamine + Chorismate => Pyruvate + L-Glutamate + H+ + ABEE  (cytosol)

26. isohexadecanoyl-phosphatidate cytidylyltransferase (rxn10225_c0), EC 2.7.7.41
   CTP + 1,2-diisohexadecanoyl-sn-glycerol 3-phosphate <=> PPi + H+ + CDP-1,2-diisohexadecanoylglycerol  (cytosol)
   Genes: TGAM_RS03970 and TGAM_RS10800

27. isohexadecanoyl-CDPdiacylglycerol:sn-glycerol-3-phosphate 3-phosphatidyltransferase (rxn10264_c0), EC 2.7.8.5
   Glycerol-3-phosphate + CDP-1,2-diisohexadecanoylglycerol <=> CMP + Diisohexadecanoylphosphatidylglycerophosphate  (cytosol)
   Genes: pgsA [TGAM_RS05915]

28. 8-methyl-3-oxo-nonanoyl-ACP:NADP+ oxidoreductase (rxn05418_c0), EC 1.1.1.0
   NADPH + H+ + 8-methyl-3-oxo-nonanoyl-ACP <=> NADP + 8-methyl-3-hydroxy-nonanoyl-ACP  (cytosol)
   Genes: TGAM_RS06175 and TGAM_RS05180

29. NAD kinase (dTTP) (rxn10060_c0), EC 2.7.1.23
   NAD + TTP <=> NADP + H+ + dTDP  (cytosol)
   Genes: TGAM_RS01455

30. methionyl aminopeptidase (rxn12638_c0)
   H2O + gly-pro-L => Glycine + L-Proline  (cytosol)
   Genes: map [TGAM_RS04370] or pepQ [TGAM_RS05555] or TGAM_RS07160 or TGAM_RS07160

31. 3-Hydroxyoctodecanoyl-ACP:NADP+ oxidoreductase (rxn05461_c0), EC 1.1.1.0
   NADPH + H+ + 3-Oxooctodecanoyl-ACP <=> NADP + 3-Hydroxyoctodecanoyl-ACP  (cytosol)
   Genes: TGAM_RS06175 and TGAM_RS05180

32. isotetradecanoyl-phosphatidate cytidylyltransferase (rxn10222_c0), EC 2.7.7.41
   CTP + 1,2-diisotetradecanoyl-sn-glycerol 3-phosphate <=> PPi + H+ + CDP-1,2-diisotetradecanoylglycerol  (cytosol)
   Genes: TGAM_RS03970 and TGAM_RS10800

33. isotetradecanoyl-CDPdiacylglycerol:sn-glycerol-3-phosphate 3-phosphatidyltransferase (rxn10261_c0), EC 2.7.8.5
   Glycerol-3-phosphate + CDP-1,2-diisotetradecanoylglycerol <=> CMP + Diisotetradecanoylphosphatidylglycerophosphate  (cytosol)
   Genes: pgsA [TGAM_RS05915]

34. NCAIR synthetase and NCAIR mutase (rxn05229_c0)
   ATP + H2CO3 + AIR => ADP + Phosphate + H+ + 5'-Phosphoribosyl-4-carboxy-5-aminoimidazole  (cytosol)
   Genes: purE [TGAM_RS03820]

35. 4-methyl-3-oxo-pentanoyl-ACP:NADP+ oxidoreductase (rxn05410_c0), EC 1.1.1.0
   NADPH + H+ + 4-methyl-3-oxo-pentanoyl-ACP <=> NADP + 4-methyl-3-hydroxy-pentanoyl-ACP  (cytosol)
   Genes: TGAM_RS06175 and TGAM_RS05180

36. 10-methyl-3-oxo-undecanoyl-ACP:NADP+ oxidoreductase (rxn05422_c0), EC 1.1.1.0
   NADPH + H+ + 10-methyl-3-oxo-undecanoyl-ACP <=> NADP + 10-methyl-3-hydroxy-undecanoyl-ACP  (cytosol)
   Genes: TGAM_RS06175 and TGAM_RS05180

37. 4-amino-5-hydroxymethyl-2-methylpyrimidine synthetase (rxn09997_c0)
   H2O + AIR <=> 0.5 O2 + Phosphate + H+ + Glycolaldehyde + Toxopyrimidine  (cytosol)
   Genes: thiC [TGAM_RS06425]

38. Acetyl-CoA:carbon-dioxide ligase (ADP-forming) (rxn06673_c0), EC 6.4.1.2
   Acetyl-CoA + Carboxybiotin-carboxyl-carrier protein => Malonyl-CoA + Holo-[carboxylase]  (cytosol)
   Genes: TGAM_RS10280
   KEGG R04386

39. RNA transcription (rxn13784_c0)
   => RNA transcription  (cytosol)
   Genes: trm5b [TGAM_RS04720]

40. aminopeptidase (rxn12643_c0), EC 3.4.13.18
   H2O + Ala-Leu => L-Alanine + L-Leucine  (cytosol)
   Genes: map [TGAM_RS04370] or pepQ [TGAM_RS05555] or TGAM_RS07160 or TGAM_RS07160

41. Protein biosynthesis (rxn13782_c0)
   => Protein biosynthesis  (cytosol)
   Genes: TGAM_RS08965 and hisS [TGAM_RS01545] and aspS [TGAM_RS09510] and metG [TGAM_RS07650] and TGAM_RS05430 and cysS [TGAM_RS07845] and leuS [TGAM_RS09265] and TGAM_RS01070 and serS [TGAM_RS09845] and TGAM_RS03515 and TGAM_RS03575 and pheT [TGAM_RS05845] and TGAM_RS05130 and asnS [TGAM_RS03730] and ileS [TGAM_RS03000] and pheS [TGAM_RS05840] and alaS [TGAM_RS01565]

42. 14-methyl-3-oxo-pentadecanoyl-ACP:NADP+ oxidoreductase (rxn05430_c0), EC 1.1.1.0
   NADPH + H+ + 14-methyl-3-oxo-pentadecanoyl-ACP <=> NADP + 14-methyl-3-hydroxy-pentadecanoyl-ACP  (cytosol)
   Genes: TGAM_RS06175 and TGAM_RS05180

43. anteisopentadecanoyl-phosphatidate cytidylyltransferase (rxn10224_c0), EC 2.7.7.41
   CTP + 1,2-dianteisopentadecanoyl-sn-glycerol 3-phosphate <=> PPi + H+ + CDP-1,2-dianteisopentadecanoylglycerol  (cytosol)
   Genes: TGAM_RS03970 and TGAM_RS10800

44. anteisopentadecanoyl-CDPdiacylglycerol:sn-glycerol-3-phosphate 3-phosphatidyltransferase (rxn10263_c0), EC 2.7.8.5
   Glycerol-3-phosphate + CDP-1,2-dianteisopentadecanoylglycerol <=> CMP + Dianteisopentadecanoylphosphatidylglycerophosphate  (cytosol)
   Genes: pgsA [TGAM_RS05915]

45. rxn04132 (rxn04132_c0)
   H2O + 5-Hydroxyisourate => CO2 + H+ + (R)-Allantoin  (cytosol)
   KEGG R06063

46. D-mannose-6-phosphate aldose-ketose-isomerase (rxn00559_c0), EC 5.3.1.8
   D-mannose-6-phosphate <=> D-fructose-6-phosphate  (cytosol)
   Genes: TGAM_RS04160 and TGAM_RS06780
   KEGG R00772

47. ATP:D-fructose 6-phosphotransferase (rxn00547_c0), EC 2.7.1.1, 2.7.1.4
   ATP + D-Fructose <=> ADP + H+ + D-fructose-6-phosphate  (cytosol)
   Genes: TGAM_RS07930
   KEGG R00760

48. beta-glucosidase (methyl-alpha-D-glucoside) (rxn09978_c0), EC 3.2.1.21
   H2O + alpha-Methyl-D-glucoside <=> D-Glucose + Methanol  (cytosol)
   Genes: TGAM_RS06580

49. beta-glucosidase (rxn09979_c0), EC 3.2.1.21
   H2O + beta-Methylglucoside <=> D-Glucose + Methanol  (cytosol)
   Genes: TGAM_RS06580

50. D-glucose aldose-ketose-isomerase (rxn00223_c0), EC 5.3.1.5
   D-Glucose => D-Fructose  (cytosol)
   KEGG R00307

51. malonate carboxy-lyase (biotin-independent/biotin-dependent) (rxn12206_c0), EC 4.1.1.88, 4.1.1.89
   H+ + Malonate => CO2 + Acetate  (cytosol)
   Genes: TGAM_RS05405
   KEGG R09483

52. isopentadecanoyl-phosphatidate cytidylyltransferase (rxn10223_c0), EC 2.7.7.41
   CTP + 1,2-diisopentadecanoyl-sn-glycerol 3-phosphate <=> PPi + H+ + CDP-1,2-diisopentadecanoylglycerol  (cytosol)
   Genes: TGAM_RS03970 and TGAM_RS10800

53. isopentadecanoyl-CDPdiacylglycerol:sn-glycerol-3-phosphate 3-phosphatidyltransferase (rxn10262_c0), EC 2.7.8.5
   Glycerol-3-phosphate + CDP-1,2-diisopentadecanoylglycerol <=> CMP + Diisopentadecanoylphosphatidylglycerophosphate  (cytosol)
   Genes: pgsA [TGAM_RS05915]

54. 6-methyl-3-oxo-heptanoyl-ACP:NADP+ oxidoreductase (rxn05414_c0), EC 1.1.1.0
   NADPH + H+ + 6-methyl-3-oxo-heptanoyl-ACP <=> NADP + 6-methyl-3-hydroxy-heptanoyl-ACP  (cytosol)
   Genes: TGAM_RS06175 and TGAM_RS05180

55. 1,4-alpha-glucan-branching enzyme (rxn05740_c0)
   Phosphate + Glycogen <=> Glucose-1-phosphate + glycogen(n-1)  (cytosol)
   Genes: malP [TGAM_RS08955]

56. rxn04133 (rxn04133_c0)
   H2O + 5-Hydroxyisourate => CO2 + H+ + Allantoin  (cytosol)
   KEGG R06064

57. Acetamide amidohydrolase (rxn00231_c0), EC 3.5.1.4
   H2O + Acetamide => NH3 + Acetate  (cytosol)
   Genes: TGAM_RS04890
   KEGG R00321

58. 12-methyl-3-oxo-tridecanoyl-ACP:NADP+ oxidoreductase (rxn05426_c0), EC 1.1.1.0
   NADPH + H+ + 12-methyl-3-oxo-tridecanoyl-ACP <=> NADP + 12-methyl-3-hydroxy-tridecanoyl-ACP  (cytosol)
   Genes: TGAM_RS06175 and TGAM_RS05180

59. 2-octaprenylphenol hydroxylase (rxn12225_c0)
   O2 + 2 2-Octaprenylphenol => 2 2-Octaprenyl-6-hydroxyphenol  (cytosol)

60. S-Adenosyl-L-methionine hydrolase (rxn00125_c0), EC 3.3.1.2
   H+ + 5-Methylthioadenosine + L-Homoserine => H2O + S-Adenosyl-L-methionine  (cytosol)
   KEGG R00175

61. (3R)-3-Hydroxypalmitoyl-[acyl-carrier-protein] hydro-lyase (rxn13846_c0)
   H2O + Tetradecenoyl-ACP => HMA  (cytosol)

62. rxn12008 (rxn12008_c0), EC 2.5.1.-
   Isopentenyldiphosphate + all-trans-Heptaprenyl diphosphate => PPi + H+ + Farnesylfarnesylgeraniol  (cytosol)
   KEGG R05611

63. L-Arginine,NADPH:oxygen oxidoreductase (nitric-oxide-forming) (rxn00399_c0), EC 1.14.13.39
   2 H2O + NADP + H+ + 2 Citrulline + 2 NO => NADPH + 3 O2 + 2 L-Arginine  (cytosol)

64. stearoyl-1-acylglycerol-3-phosphate O-acyltransferase (rxn10213_c0), EC 2.3.1.51
   H+ + strcoa + 1-octadecanoyl-sn-glycerol 3-phosphate => CoA + 1,2-dioctadecanoyl-sn-glycerol 3-phosphate  (cytosol)

65. rxn12060 (rxn12060_c0)
   2 S-Adenosyl-homocysteine + 2 H+ + Theophylline => 2 S-Adenosyl-L-methionine + XAN  (cytosol)
   KEGG R08410

66. stearoyl-cardiolipin synthase (rxn10336_c0)
   2 Phosphatidylglycerol dioctadecanoyl => Glycerol + Stearoylcardiolipin (B. subtilis)  (cytosol)

67. (S)-2-methylbutanoyl-CoA:oxygen 2,3-oxidoreductase (rxn02268_c0), EC 1.3.99.2
   2 H2O + 2 Tiglyl-CoA => O2 + 2 2-Methylbutyryl-CoA  (cytosol)

68. 2-methylbutanoyl-CoA:[acyl-carrier-protein] transferase (rxn05358_c0), EC 2.3.1.0
   2-Methylbutyryl-CoA + ACP => CoA + H+ + 2-methylbutyryl-ACP  (cytosol)

69. 4-methyl-3-oxo-hexanoyl-ACP:malonyl-[acyl-carrier-protein] C-acyltransferase (decarboxylating) (rxn05359_c0), EC 2.3.1.0
   Malonyl-acyl-carrierprotein- + 2-methylbutyryl-ACP => CO2 + ACP + 4-methyl-3-oxo-hexanoyl-ACP  (cytosol)

70. [Acyl-carrier-protein] acetyltransferase (rxn05457_c0)
   Myristoyl-CoA + ACP => CoA + Myristoyl-ACP  (cytosol)

71. 3-methylbutanoyl-CoA:[acyl-carrier-protein] transferase (rxn05383_c0), EC 2.3.1.0
   Isovaleryl-CoA + ACP => CoA + H+ + isovaleryl-ACP  (cytosol)

72. 3-methylbutanoyl-ACP:malonyl-[acyl-carrier-protein] C-acyltransferase (decarboxylating) (rxn05384_c0), EC 2.3.1.0
   Malonyl-acyl-carrierprotein- + isovaleryl-ACP => CO2 + ACP + 5-methyl-3-oxo-hexanoyl-ACP  (cytosol)

73. 5-methyl-3-oxo-hexanoyl-ACP:NADP+ oxidoreductase (rxn05385_c0), EC 1.1.1.0
   NADPH + H+ + 5-methyl-3-oxo-hexanoyl-ACP <=> NADP + 5-methyl-3-hydroxy-hexanoyl-ACP  (cytosol)
   Genes: TGAM_RS06175 and TGAM_RS05180

74. 5-methyl-3-hydroxy-hexanoyl-ACP hydro-lyase (rxn05386_c0), EC 4.2.1.0
   5-methyl-3-hydroxy-hexanoyl-ACP => H2O + 5-methyl-trans-hex-2-enoyl-ACP  (cytosol)

75. 5-methyl-trans-hex-2-enoyl-ACP:NAD+ oxidoreductase (A-specific) (rxn05439_c0), EC 1.3.1.0
   NADH + H+ + 5-methyl-trans-hex-2-enoyl-ACP => NAD + 5-methyl-hexanoyl-ACP  (cytosol)

76. 5-methyl-hexanoyl-ACP:malonyl-[acyl-carrier-protein] C-acyltransferase (decarboxylating) (rxn05388_c0), EC 2.3.1.0
   Malonyl-acyl-carrierprotein- + 5-methyl-hexanoyl-ACP => CO2 + ACP + 7-methyl-3-oxo-octanoyl-ACP  (cytosol)

77. 7-methyl-3-oxo-octanoyl-ACP:NADP+ oxidoreductase (rxn05389_c0), EC 1.1.1.0
   NADPH + H+ + 7-methyl-3-oxo-octanoyl-ACP <=> NADP + 7-methyl-3-hydroxy-octanoyl-ACP  (cytosol)
   Genes: TGAM_RS06175 and TGAM_RS05180

78. 7-methyl-3-hydroxy-octanoyl-ACP hydro-lyase (rxn05390_c0), EC 4.2.1.0
   7-methyl-3-hydroxy-octanoyl-ACP => H2O + 7-methyl-trans-oct-2-enoyl-ACP  (cytosol)

79. 7-methyl-trans-oct-2-enoyl-ACP:NAD+ oxidoreductase (A-specific) (rxn05440_c0), EC 1.3.1.0
   NADH + H+ + 7-methyl-trans-oct-2-enoyl-ACP => NAD + 7-methyl-octanoyl-ACP  (cytosol)

80. 7-methyl-octanoyl-ACP:malonyl-[acyl-carrier-protein] C-acyltransferase (decarboxylating) (rxn05392_c0), EC 2.3.1.0
   Malonyl-acyl-carrierprotein- + 7-methyl-octanoyl-ACP => CO2 + ACP + 9-methyl-3-oxo-decanoyl-ACP  (cytosol)

81. 9-methyl-3-oxo-decanoyl-ACP:NADP+ oxidoreductase (rxn05393_c0), EC 1.1.1.0
   NADPH + H+ + 9-methyl-3-oxo-decanoyl-ACP <=> NADP + 9-methyl-3-hydroxy-decanoyl-ACP  (cytosol)
   Genes: TGAM_RS06175 and TGAM_RS05180

82. 9-methyl-3-hydroxy-decanoyl-ACP hydro-lyase (rxn05394_c0), EC 4.2.1.0
   9-methyl-3-hydroxy-decanoyl-ACP => H2O + 9-methyl-trans-dec-2-enoyl-ACP  (cytosol)

83. 9-methyl-trans-dec-2-enoyl-ACP:NAD+ oxidoreductase (A-specific) (rxn05441_c0), EC 1.3.1.0
   NADH + H+ + 9-methyl-trans-dec-2-enoyl-ACP => NAD + 9-methyl-decanoyl-ACP  (cytosol)

84. 9-methyl-decanoyl-ACP:malonyl-[acyl-carrier-protein] C-acyltransferase (decarboxylating) (rxn05396_c0), EC 2.3.1.0
   Malonyl-acyl-carrierprotein- + 9-methyl-decanoyl-ACP => CO2 + ACP + 11-methyl-3-oxo-dodecanoyl-ACP  (cytosol)

85. 11-methyl-3-oxo-dodecanoyl-ACP:NADP+ oxidoreductase (rxn05397_c0), EC 1.1.1.0
   NADPH + H+ + 11-methyl-3-oxo-dodecanoyl-ACP <=> NADP + 11-methyl-3-hydroxy-dodecanoyl-ACP  (cytosol)
   Genes: TGAM_RS06175 and TGAM_RS05180

86. 11-methyl-3-hydroxy-dodecanoyl-ACP hydro-lyase (rxn05398_c0), EC 4.2.1.0
   11-methyl-3-hydroxy-dodecanoyl-ACP => H2O + 11-methyl-trans-dodec-2-enoyl-ACP  (cytosol)

87. 11-methyl-trans-dodec-2-enoyl-ACP:NAD+ oxidoreductase (A-specific) (rxn05442_c0), EC 1.3.1.0
   NADH + H+ + 11-methyl-trans-dodec-2-enoyl-ACP => NAD + 11-methyl-dodecanoyl-ACP  (cytosol)

88. 11-methyl-dodecanoyl-ACP:malonyl-[acyl-carrier-protein] C-acyltransferase (decarboxylating) (rxn05400_c0), EC 2.3.1.0
   Malonyl-acyl-carrierprotein- + 11-methyl-dodecanoyl-ACP => CO2 + ACP + 13-methyl-3-oxo-tetra-decanoyl-ACP  (cytosol)

89. 13-methyl-3-oxo-tetra-decanoyl-ACP:NADP+ oxidoreductase (rxn05401_c0), EC 1.1.1.0
   NADPH + H+ + 13-methyl-3-oxo-tetra-decanoyl-ACP <=> NADP + 13-methyl-3-hydroxy-tetra-decanoyl-ACP  (cytosol)
   Genes: TGAM_RS06175 and TGAM_RS05180

90. 13-methyl-3-hydroxy-tetra-decanoyl-ACP hydro-lyase (rxn05402_c0), EC 4.2.1.0
   13-methyl-3-hydroxy-tetra-decanoyl-ACP => H2O + 13-methyl-trans-tetra-dec-2-enoyl-ACP  (cytosol)

91. 13-methyl-trans-tetra-dec-2-enoyl-ACP:NAD+ oxidoreductase (A-specific) (rxn05443_c0), EC 1.3.1.0
   NADH + H+ + 13-methyl-trans-tetra-dec-2-enoyl-ACP => NAD + 13-methyl-tetra-decanoyl-ACP  (cytosol)

92. 13-methyl-tetra-decanoyl-ACP:malonyl-[acyl-carrier-protein] C-acyltransferase (decarboxylating) (rxn05404_c0), EC 2.3.1.0
   Malonyl-acyl-carrierprotein- + 13-methyl-tetra-decanoyl-ACP => CO2 + ACP + 15-methyl-3-oxo-hexa-decanoyl-ACP  (cytosol)

93. 15-methyl-3-oxo-hexa-decanoyl-ACP:NADP+ oxidoreductase (rxn05405_c0), EC 1.1.1.0
   NADPH + H+ + 15-methyl-3-oxo-hexa-decanoyl-ACP <=> NADP + 15-methyl-3-hydroxy-hexa-decanoyl-ACP  (cytosol)
   Genes: TGAM_RS06175 and TGAM_RS05180

94. 15-methyl-3-hydroxy-hexa-decanoyl-ACP hydro-lyase (rxn05406_c0), EC 4.2.1.0
   15-methyl-3-hydroxy-hexa-decanoyl-ACP => H2O + 15-methyl-trans-hexa-dec-2-enoyl-ACP  (cytosol)

95. 15-methyl-trans-hexa-dec-2-enoyl-ACP:NAD+ oxidoreductase (A-specific) (rxn05444_c0), EC 1.3.1.0
   NADH + H+ + 15-methyl-trans-hexa-dec-2-enoyl-ACP => NAD + 15-methyl-hexa-decanoyl-ACP  (cytosol)

96. 15-methyl-hexa-decanoyl-ACP:[acyl-carrier-protein] transferase (rxn05454_c0), EC 2.3.1.0
   CoA + 2 H+ + 15-methyl-hexa-decanoyl-ACP => fa11coa + ACP  (cytosol)

97. isoheptadecanoyl-glycerol-3-phosphate O-acyltransferase (rxn10205_c0), EC 2.3.1.15
   Glycerol-3-phosphate + fa11coa => CoA + 1-isoheptadecanoyl-sn-glycerol 3-phosphate  (cytosol)

98. isoheptadecanoyl-1-acylglycerol-3-phosphate O-acyltransferase (rxn10214_c0), EC 2.3.1.51
   fa11coa + 1-isoheptadecanoyl-sn-glycerol 3-phosphate => CoA + H+ + 1,2-diisoheptadecanoyl-sn-glycerol 3-phosphate  (cytosol)

99. isoheptadecanoyl-phosphatidate cytidylyltransferase (rxn10220_c0), EC 2.7.7.41
   CTP + 1,2-diisoheptadecanoyl-sn-glycerol 3-phosphate <=> PPi + H+ + CDP-1,2-diisoheptadecanoylglycerol  (cytosol)
   Genes: TGAM_RS03970 and TGAM_RS10800

100. isoheptadecanoyl-CDPdiacylglycerol:sn-glycerol-3-phosphate 3-phosphatidyltransferase (rxn10259_c0), EC 2.7.8.5
   Glycerol-3-phosphate + CDP-1,2-diisoheptadecanoylglycerol <=> CMP + Diisoheptadecanoylphosphatidylglycerophosphate  (cytosol)
   Genes: pgsA [TGAM_RS05915]

101. isoheptadecanoyl-Phosphatidylglycerophosphate phosphohydrolase (rxn10265_c0), EC 3.1.3.27
   H2O + Diisoheptadecanoylphosphatidylglycerophosphate => Phosphate + H+ + Diisoheptadecanoylphosphatidylglycerol  (cytosol)

102. isoheptadecanoyl-cardiolipin synthase (rxn10337_c0)
   2 Diisoheptadecanoylphosphatidylglycerol => Glycerol + Isoheptadecanoylcardiolipin (B. subtilis)  (cytosol)

103. isoheptadecanoyl-CDPdiacylglycerol-serine O-phosphatidyltransferase (rxn10226_c0), EC 2.7.8.8
   L-Serine + CDP-1,2-diisoheptadecanoylglycerol => CMP + 2 H+ + Diisoheptadecanoylphosphatidylserine  (cytosol)

104. isoheptadecanoyl-phosphatidylserine decarboxylase (rxn10232_c0), EC 4.1.1.65
   2 H+ + Diisoheptadecanoylphosphatidylserine => CO2 + Diisoheptadecanoylphosphatidylethanolamine  (cytosol)

105. 4-methyl-3-oxo-hexanoyl-ACP:NADP+ oxidoreductase (rxn05360_c0), EC 1.1.1.0
   NADPH + H+ + 4-methyl-3-oxo-hexanoyl-ACP <=> NADP + 4-methyl-3-hydroxy-hexanoyl-ACP  (cytosol)
   Genes: TGAM_RS06175 and TGAM_RS05180

106. 4-methyl-3-hydroxy-hexanoyl-ACP hydro-lyase (rxn05361_c0), EC 4.2.1.0
   4-methyl-3-hydroxy-hexanoyl-ACP => H2O + 4-methyl-trans-hex-2-enoyl-ACP  (cytosol)

107. 4-methyl-trans-hex-2-enoyl-ACP:NAD+ oxidoreductase (A-specific) (rxn05433_c0), EC 1.3.1.0
   NADH + H+ + 4-methyl-trans-hex-2-enoyl-ACP => NAD + 4-methyl-hexanoyl-ACP  (cytosol)

108. 4-methyl-hexanoyl-ACP:malonyl-[acyl-carrier-protein] C-acyltransferase (decarboxylating) (rxn05363_c0), EC 2.3.1.0
   Malonyl-acyl-carrierprotein- + 4-methyl-hexanoyl-ACP => CO2 + ACP + 6-methyl-3-oxo-octanoyl-ACP  (cytosol)

109. 6-methyl-3-oxo-octanoyl-ACP:NADP+ oxidoreductase (rxn05364_c0), EC 1.1.1.0
   NADPH + H+ + 6-methyl-3-oxo-octanoyl-ACP <=> NADP + 6-methyl-3-hydroxy-octanoyl-ACP  (cytosol)
   Genes: TGAM_RS06175 and TGAM_RS05180

110. 6-methyl-3-hydroxy-octanoyl-ACP hydro-lyase (rxn05365_c0), EC 4.2.1.0
   6-methyl-3-hydroxy-octanoyl-ACP => H2O + 6-methyl-trans-oct-2-enoyl-ACP  (cytosol)

111. 6-methyl-trans-oct-2-enoyl-ACP:NAD+ oxidoreductase (A-specific) (rxn05434_c0), EC 1.3.1.0
   NADH + H+ + 6-methyl-trans-oct-2-enoyl-ACP => NAD + 6-methyl-octanoyl-ACP  (cytosol)

112. 6-methyl-octanoyl-ACP:malonyl-[acyl-carrier-protein] C-acyltransferase (decarboxylating) (rxn05367_c0), EC 2.3.1.0
   Malonyl-acyl-carrierprotein- + 6-methyl-octanoyl-ACP => CO2 + ACP + 8-methyl-3-oxo-decanoyl-ACP  (cytosol)

113. 8-methyl-3-oxo-decanoyl-ACP:NADP+ oxidoreductase (rxn05368_c0), EC 1.1.1.0
   NADPH + H+ + 8-methyl-3-oxo-decanoyl-ACP <=> NADP + 8-methyl-3-hydroxy-decanoyl-ACP  (cytosol)
   Genes: TGAM_RS06175 and TGAM_RS05180

114. 8-methyl-3-hydroxy-decanoyl-ACP hydro-lyase (rxn05369_c0), EC 4.2.1.0
   8-methyl-3-hydroxy-decanoyl-ACP => H2O + 8-methyl-trans-dec-2-enoyl-ACP  (cytosol)

115. 8-methyl-trans-dec-2-enoyl-ACP:NAD+ oxidoreductase (A-specific) (rxn05435_c0), EC 1.3.1.0
   NADH + H+ + 8-methyl-trans-dec-2-enoyl-ACP => NAD + 8-methyl-decanoyl-ACP  (cytosol)

116. 8-methyl-decanoyl-ACP:malonyl-[acyl-carrier-protein] C-acyltransferase (decarboxylating) (rxn05371_c0), EC 2.3.1.0
   Malonyl-acyl-carrierprotein- + 8-methyl-decanoyl-ACP => CO2 + ACP + 10-methyl-3-oxo-dodecanoyl-ACP  (cytosol)

117. 10-methyl-3-oxo-dodecanoyl-ACP:NADP+ oxidoreductase (rxn05372_c0), EC 1.1.1.0
   NADPH + H+ + 10-methyl-3-oxo-dodecanoyl-ACP <=> NADP + 10-methyl-3-hydroxy-dodecanoyl-ACP  (cytosol)
   Genes: TGAM_RS06175 and TGAM_RS05180

118. 10-methyl-3-hydroxy-dodecanoyl-ACP hydro-lyase (rxn05373_c0), EC 4.2.1.0
   10-methyl-3-hydroxy-dodecanoyl-ACP => H2O + 10-methyl-trans-dodec-2-enoyl-ACP  (cytosol)

119. 10-methyl-trans-dodec-2-enoyl-ACP:NAD+ oxidoreductase (A-specific) (rxn05436_c0), EC 1.3.1.0
   NADH + H+ + 10-methyl-trans-dodec-2-enoyl-ACP => NAD + 10-methyl-dodecanoyl-ACP  (cytosol)

120. 10-methyl-dodecanoyl-ACP:malonyl-[acyl-carrier-protein] C-acyltransferase (decarboxylating) (rxn05375_c0), EC 2.3.1.0
   Malonyl-acyl-carrierprotein- + 10-methyl-dodecanoyl-ACP => CO2 + ACP + 12-methyl-3-oxo-tetra-decanoyl-ACP  (cytosol)

121. 12-methyl-3-oxo-tetra-decanoyl-ACP:NADP+ oxidoreductase (rxn05376_c0), EC 1.1.1.0
   NADPH + H+ + 12-methyl-3-oxo-tetra-decanoyl-ACP <=> NADP + 12-methyl-3-hydroxy-tetra-decanoyl-ACP  (cytosol)
   Genes: TGAM_RS06175 and TGAM_RS05180

122. 12-methyl-3-hydroxy-tetra-decanoyl-ACP hydro-lyase (rxn05377_c0), EC 4.2.1.0
   12-methyl-3-hydroxy-tetra-decanoyl-ACP => H2O + 12-methyl-trans-tetra-dec-2-enoyl-ACP  (cytosol)

123. 12-methyl-trans-tetra-dec-2-enoyl-ACP:NAD+ oxidoreductase (A-specific) (rxn05437_c0), EC 1.3.1.0
   NADH + H+ + 12-methyl-trans-tetra-dec-2-enoyl-ACP => NAD + 12-methyl-tetra-decanoyl-ACP  (cytosol)

124. 12-methyl-tetra-decanoyl-ACP:malonyl-[acyl-carrier-protein] C-acyltransferase (decarboxylating) (rxn05379_c0), EC 2.3.1.0
   Malonyl-acyl-carrierprotein- + 12-methyl-tetra-decanoyl-ACP => CO2 + ACP + 14-methyl-3-oxo-hexa-decanoyl-ACP  (cytosol)

125. 14-methyl-3-oxo-hexa-decanoyl-ACP:NADP+ oxidoreductase (rxn05380_c0), EC 1.1.1.0
   NADPH + H+ + 14-methyl-3-oxo-hexa-decanoyl-ACP <=> NADP + 14-methyl-3-hydroxy-hexa-decanoyl-ACP  (cytosol)
   Genes: TGAM_RS06175 and TGAM_RS05180

126. 14-methyl-3-hydroxy-hexa-decanoyl-ACP hydro-lyase (rxn05381_c0), EC 4.2.1.0
   14-methyl-3-hydroxy-hexa-decanoyl-ACP => H2O + 14-methyl-trans-hexa-dec-2-enoyl-ACP  (cytosol)

127. 14-methyl-trans-hexa-dec-2-enoyl-ACP:NAD+ oxidoreductase (A-specific) (rxn05438_c0), EC 1.3.1.0
   NADH + H+ + 14-methyl-trans-hexa-dec-2-enoyl-ACP => NAD + 14-methyl-hexa-decanoyl-ACP  (cytosol)

128. 14-methyl-hexa-decanoyl-ACP:[acyl-carrier-protein] transferase (rxn05452_c0), EC 2.3.1.0
   CoA + 2 H+ + 14-methyl-hexa-decanoyl-ACP => fa12coa + ACP  (cytosol)

129. anteisoheptadecanoyl-glycerol-3-phosphate O-acyltransferase (rxn10206_c0), EC 2.3.1.15
   Glycerol-3-phosphate + fa12coa => CoA + 1-anteisoheptadecanoyl-sn-glycerol 3-phosphate  (cytosol)

130. anteisoheptadecanoyl-1-acylglycerol-3-phosphate O-acyltransferase (rxn10215_c0), EC 2.3.1.51
   fa12coa + 1-anteisoheptadecanoyl-sn-glycerol 3-phosphate => CoA + H+ + 1,2-dianteisoheptadecanoyl-sn-glycerol 3-phosphate  (cytosol)

131. anteisoheptadecanoyl-phosphatidate cytidylyltransferase (rxn10221_c0), EC 2.7.7.41
   CTP + 1,2-dianteisoheptadecanoyl-sn-glycerol 3-phosphate <=> PPi + H+ + CDP-1,2-dianteisoheptadecanoylglycerol  (cytosol)
   Genes: TGAM_RS03970 and TGAM_RS10800

132. anteisoheptadecanoyl-CDPdiacylglycerol:sn-glycerol-3-phosphate 3-phosphatidyltransferase (rxn10260_c0), EC 2.7.8.5
   Glycerol-3-phosphate + CDP-1,2-dianteisoheptadecanoylglycerol <=> CMP + Dianteisoheptadecanoylphosphatidylglycerophosphate  (cytosol)
   Genes: pgsA [TGAM_RS05915]

133. anteisoheptadecanoyl-Phosphatidylglycerophosphate phosphohydrolase (rxn10266_c0), EC 3.1.3.27
   H2O + Dianteisoheptadecanoylphosphatidylglycerophosphate => Phosphate + H+ + Dianteisoheptadecanoylphosphatidylglycerol  (cytosol)

134. anteisoheptadecanoyl-cardiolipin synthase (rxn10338_c0)
   2 Dianteisoheptadecanoylphosphatidylglycerol => Glycerol + Anteisoheptadecanoylcardiolipin (B. subtilis)  (cytosol)

135. anteisoheptadecanoyl-CDPdiacylglycerol-serine O-phosphatidyltransferase (rxn10227_c0), EC 2.7.8.8
   L-Serine + CDP-1,2-dianteisoheptadecanoylglycerol => CMP + 2 H+ + Dianteisoheptadecanoylphosphatidylserine  (cytosol)

136. anteisoheptadecanoyl-phosphatidylserine decarboxylase (rxn10233_c0), EC 4.1.1.65
   2 H+ + Dianteisoheptadecanoylphosphatidylserine => CO2 + Dianteisoheptadecanoylphosphatidylethanolamine  (cytosol)

137. 2-octaprenyl-6-methoxyphenol hydroxylase (rxn12224_c0)
   O2 + 2-Octaprenyl-6-methoxyphenol => H2O + 2-Octaprenyl-6-methoxy-1,4-benzoquinone  (cytosol)

138. 4-hydroxy-benzyl-alcohol dehydrogenase (rxn12239_c0)
   NAD + 4-Hydroxy-benzylalcohol => NADH + H+ + p-Hydroxybenzaldehyde  (cytosol)

Genes: TGAM_RS00365, dnaG, TGAM_RS08685, TGAM_RS06620, smc, TGAM_RS05945, map, pepQ, TGAM_RS07160, pgsA, TGAM_RS03970, TGAM_RS10800, TGAM_RS06175, TGAM_RS05180, TGAM_RS01455, TGAM_RS01350, porB, porA, porD, purE, thiC, TGAM_RS10280, trm5b, TGAM_RS08965, hisS, aspS, metG, TGAM_RS05430, cysS, leuS, TGAM_RS01070, serS, TGAM_RS03515, TGAM_RS03575, pheT, TGAM_RS05130, asnS, ileS, pheS, alaS, TGAM_RS09305, TGAM_RS08050, TGAM_RS06745, TGAM_RS07930, TGAM_RS04160, TGAM_RS06780, TGAM_RS06580, TGAM_RS05405, malP, TGAM_RS04890